Organism: Lachnoanaerobaculum saburreum F0468. Proteins placed by automatic annotation (unreviewed entries).

Other members. Genes: efp (HMPREF9970_1092, I0RBU5)

Pathway: polypeptide chain elongation (protein biosynthesis) in Lachnoanaerobaculum saburreum F0468.
